Tetrahydrofolate biosynthesis in Ornithobacterium rhinotracheale DSM 15997

Class: Cofactor biosynthesis. Proteins placed by automatic annotation (unreviewed entries).

Sub-pathway: 2-amino-4-hydroxy-6-hydroxymethyl-7,8-dihydropteridine diphosphate from 7,8-dihydroneopterin triphosphate
Step 3 of 4: dihydroneopterin aldolase (EC 4.1.2.25). Genes: Ornrh_1128 (I4A030)
  7,8-dihydroneopterin = 6-hydroxymethyl-7,8-dihydropterin + glycolaldehyde [RHEA:10540]

Sub-pathway: 7,8-dihydrofolate from 2-amino-4-hydroxy-6-hydroxymethyl-7,8-dihydropteridine diphosphate and 4-aminobenzoate
Step 1 of 2: dihydropteroate synthase (EC 2.5.1.15). Genes: Ornrh_2106 (I4A2Q4)
  (7,8-dihydropterin-6-yl)methyl diphosphate + 4-aminobenzoate = 7,8-dihydropteroate + diphosphate [RHEA:19949]

Sub-pathway: 5,6,7,8-tetrahydrofolate from 7,8-dihydrofolate
Step 1 of 1: dihydrofolate reductase (EC 1.5.1.3). Genes: Ornrh_0214 (I3ZXK2)
  (6S)-5,6,7,8-tetrahydrofolate + NADP(+) = 7,8-dihydrofolate + NADPH + H(+) [RHEA:15009]

Not placed at a step:
Other members. Genes: Ornrh_0866 (I3ZZC7)
